Organism: Alternaria alternata. Proteins placed by automatic annotation (unreviewed entries).

Sub-pathway: S-adenosyl-L-methionine from L-methionine
Step 1 of 1: methionine adenosyltransferase (EC 2.5.1.6). Genes: CC77DRAFT_183768 (A0A177DJ68)
  L-methionine + ATP + H2O = S-adenosyl-L-methionine + phosphate + diphosphate [RHEA:21080]

Not placed at a step:
Other members. Genes: CC77DRAFT_568645 (A0A177D3L3)

Pathway: S-adenosyl-L-methionine biosynthesis (amino-acid biosynthesis) in Alternaria alternata.
